RNA processing > RNA 3'-end processing > snRNA maturation > DSP snRNA processing complex > component DSP1
Petunia axillaris, MapMan bin assignment (PLAZA 5.0)

Identifier: 16.3.2.1.1
Parent bin: RNA processing > RNA 3'-end processing > snRNA maturation > DSP snRNA processing complex

Genes assigned to this bin (1):
- Peaxi162Scf00449g00321
